A KEGG organism pathway
Organism: Stutzerimonas frequens (Prokaryotes > Bacteria > other Gammaproteobacteria > Stutzerimonas)
Genes are placed on KEGG's reference pathway by orthology. The organism may not use every step.
Only part of this genome's gene assignments is listed here.

[Reaction sequence 1]
(1) Acetyl-CoA <=> Acetyl phosphate. Acetyl-CoA + Orthophosphate <=> CoA + Acetyl phosphate (R00230, EC 2.3.1.8). Catalysed by phosphate acetyltransferase: DM292_13645.
(2) Acetyl phosphate <=> Acetate. ATP + Acetate <=> ADP + Acetyl phosphate (R00315, EC 2.7.2.1). Catalysed by acetate kinase: DM292_13640.

[Further reactions]
Sulfoacetaldehyde => 2-Hydroxyethanesulfonate. Sulfoacetaldehyde + NADPH + H+ <=> 2-Hydroxyethanesulfonate + NADP+ (R02600, EC 1.1.1.313). Catalysed by sulfoacetaldehyde reductase: DM292_19735.
L-Glutamate => 2-Oxoglutarate. L-Glutamate + NAD+ + H2O <=> 2-Oxoglutarate + Ammonia + NADH + H+ (R00243, EC 1.4.1.2). Catalysed by glutamate dehydrogenase: DM292_06870.
Taurine => 5-L-Glutamyl-taurine. (5-L-Glutamyl)-peptide + Taurine <=> Peptide + 5-L-Glutamyl-taurine (R01687, EC 2.3.2.2). Catalysed by gamma-glutamyltranspeptidase / glutathione hydrolase: ggt (DM292_20480).

Name of this pathway: Taurine and hypotaurine metabolism - Stutzerimonas frequens
KEGG pathway psed00430
Class: Metabolism > Metabolism of other amino acids

[Modules complete in this genome]
Phosphate acetyltransferase-acetate kinase pathway, acetyl-CoA => acetate (M00579)
